L-valine biosynthesis in Rhizopus stolonifer

Class: Amino-acid biosynthesis. Proteins placed by automatic annotation (unreviewed entries).

Sub-pathway: L-valine from pyruvate
Step 1 of 4: acetolactate synthase (EC 2.2.1.6). Genes: ILV2_2 (CU098_005482, A0A367JBZ0), ILV2_1 (CU098_003808, A0A367JFP4)
  2 pyruvate + H(+) = (2S)-2-acetolactate + CO2 [RHEA:25249]
Step 3 of 4: dihydroxy-acid dehydratase (EC 4.2.1.9). Genes: CU098_001349 (A0A367IVP2)
  (2R)-2,3-dihydroxy-3-methylbutanoate = 3-methyl-2-oxobutanoate + H2O [RHEA:24809]
  (2R,3R)-2,3-dihydroxy-3-methylpentanoate = (S)-3-methyl-2-oxopentanoate + H2O [RHEA:27694]

Not placed at a step:
Other members. Genes: CU098_005637 (A0A367KIX6), CU098_009309 (A0A367KK57)
